IMP biosynthesis via de novo pathway in Malacoplasma iowae DK-CPA

Class: Purine metabolism. Proteins placed by automatic annotation (unreviewed entries).

Sub-pathway: 5-amino-1-(5-phospho-D-ribosyl)imidazole-4-carboxamide from 5-amino-1-(5-phospho-D-ribosyl)imidazole-4-carboxylate
Step 2 of 2: adenylosuccinate lyase (EC 4.3.2.2). Genes: purB (P271_466, A0A084U3T2)
  N(6)-(1,2-dicarboxyethyl)-AMP = fumarate + AMP [RHEA:16853]
  (2S)-2-[5-amino-1-(5-phospho-beta-D-ribosyl)imidazole-4-carboxamido]succinate = 5-amino-1-(5-phospho-beta-D-ribosyl)imidazole-4-carboxamide + fumarate [RHEA:23920]
